# Protein translocation > chloroplast > outer envelope insertion system > chaperone (AKR2)

Organism: Lonicera japonica
Source: MapMan bin assignment (PLAZA 5.0)

Genes assigned to this bin (3):
- Lj5A252T46
- Lj9C306G15
- Lj8C51G14

Identifier: 23.1.1.1
Parent bin: Protein translocation > chloroplast > outer envelope insertion system
